Molybdopterin biosynthesis in Natrinema halophilum

Class: Cofactor biosynthesis. Proteins placed by automatic annotation (unreviewed entries).

Member: GTP 3',8-cyclase (EC 4.1.99.22). Genes: moaA (HYG82_04955, A0A7D5KC23)
  GTP + AH2 + S-adenosyl-L-methionine = (8S)-3',8-cyclo-7,8-dihydroguanosine 5'-triphosphate + 5'-deoxyadenosine + L-methionine + A + H(+) [RHEA:49576]
Member: cyclic pyranopterin monophosphate synthase (EC 4.6.1.17). Genes: moaC (HYG82_07145, A0A7D5KK12)
  (8S)-3',8-cyclo-7,8-dihydroguanosine 5'-triphosphate = cyclic pyranopterin phosphate + diphosphate [RHEA:49580]
Other members. Genes: HYG82_11340 (A0A7D5GNJ0), HYG82_11360 (A0A7D5KRK5)
